Valine, leucine and isoleucine degradation in Chimaeribacter coloradensis
Subsystem of 2060068.4 (emmamglass/ProbioticsAndWomensHealth), a genome-scale metabolic model of Chimaeribacter coloradensis. It holds 19 reactions and 22 genes.
The model file names no subsystems; reactions are grouped by the subsystem or pathway that their identifiers have in BiGG, VMH, KEGG or MetaCyc, so a group may be only a fragment of its pathway.
Identifiers like reu:Reut_C5900 are KEGG genes, often of other species, which seem to stand in for this genome's matching genes.

- (2R)-3-hydroxy-2-methylpropanoate + NAD ⇌ (2S)-2-methyl-3-oxopropanoate + NADH + H+ in the cytosol. 3-Hydroxy-2-methylpropanoate:NAD+ oxidoreductase (EC 1.1.1.31, 1.1.1.35), encoded by reu:Reut_C5900 or arth:C3B78_00530 or sro:Sros_6151 or bpm:BURPS1710b_0030 or smaf:D781_3165 or smac:SMDB11_4358.
- NAD + CoA + (2S)-2-methyl-3-oxopropanoate ⇌ NADH + CO2 + Propionyl-CoA in the cytosol. Methylmalonate-Semialdehyde Dehydrogenase (Acylating) (EC 1.2.1.27), encoded by pdis:D8B20_20615 or sfj:SAMEA4384070_4621.
- 2-Methylacetoacetyl-CoA + CoA ⇌ Acetyl-CoA + Propionyl-CoA in the cytosol. Acetyl-Coa C-Acyltransferase (EC 2.3.1.16, 2.3.1.9), encoded by sfw:WN53_09775 or sry:M621_15510 or ssur:ATE40_014055.
- L-methylmalonyl-CoA ⇌ Succinyl-CoA in the cytosol. (R)-Methylmalonyl-Coa Coa-Carbonylmutase (EC 5.4.99.2), encoded by lis:LIL_20263.
- Methacrylyl-CoA + H2O ⇌ (S)-3-Hydroxyisobutyryl-CoA in the cytosol. (S)-3-Hydroxyisobutyryl-CoA hydro-lyase (EC 4.2.1.17), encoded by dex:HWD60_13890 or smaf:D781_3165 or smac:SMDB11_4358.
- 2-methyl-3-hydroxy-butyryl-CoA ⇌ Tiglyl-CoA + H2O in the cytosol. Unsaturated Acyl-Coa Hydratase (EC 4.2.1.17), encoded by dex:HWD60_13890 or smaf:D781_3165 or smac:SMDB11_4358.
- Isovaleryl-CoA + FAD ⇌ FADH2 + Dimethylacryloyl-CoA in the cytosol. Isovaleryl-Coa Dehydrogenase (EC 1.3.8.4, 1.3.99.10, 1.3.99.3), encoded by psey:GU243_03785 or boz:DBV39_08730.
- Dimethylacryloyl-CoA + H2O ⇌ 3-Hydroxyisovaleryl-CoA in the cytosol. Enoyl-Coa Hydratase, 3-Hydroxyisovaleryl-Coa Forming (EC 4.2.1.17), encoded by dex:HWD60_13890 or smaf:D781_3165 or smac:SMDB11_4358.
- NAD + 2-methyl-3-hydroxy-butyryl-CoA ⇌ NADH + H+ + 2-Methylacetoacetyl-CoA in the cytosol. (2S,3S)-3-hydroxy-2-methylbutanoyl-CoA:NAD+ oxidoreductase (EC 1.1.1.178, 1.1.1.35), encoded by smaf:D781_3165 or smac:SMDB11_4358.
- 2-Oxoglutarate + L-Valine ⇌ L-Glutamate + 3-Methyl-2-oxobutanoate in the cytosol. Valine Transaminase (EC 2.6.1.42, 2.6.1.6), encoded by serm:CLM71_22785.
- L-3-Amino-isobutyrate + 2-Oxoglutarate ⇌ 3-Oxo-2-methylpropanoate + L-Glutamate in the cytosol. L-3-Amino-isobutanoate:2-oxoglutarate aminotransferase (EC 2.6.1.22), encoded by erwi:GN242_08300.
- L-Isoleucine + 2-Oxoglutarate ⇌ L-Glutamate + 3MOP in the cytosol. Isoleucine Transaminase (EC 2.6.1.42), encoded by serm:CLM71_22785.
- L-Leucine + 2-Oxoglutarate ⇌ L-Glutamate + 4MOP in the cytosol. BRANCHED-CHAINAMINOTRANSFERLEU-RXN (EC 2.6.1.42, 2.6.1.6, 2.6.1.67), encoded by serm:CLM71_22785.
- TPP + 4MOP + H+ ⇌ 3-Methyl-1-hydroxybutyl-TPP + CO2 in the cytosol. 3-methyl-2-oxobutanoate dehydrogenase, 4-Methyl-2-oxopentanoate transforming (EC 1.2.4.4), encoded by sta:STHERM_c19760.
- 3MOP + TPP + H+ ⇌ 2-Methyl-1-hydroxybutyl-TPP + CO2 in the cytosol. 3-methyl-2-oxobutanoate dehydrogenase, 3-Methyl-2-oxopentanoate transforming (EC 1.2.4.4), encoded by sta:STHERM_c19760.
- H2O + NAD + 3-Oxo-2-methylpropanoate ⇌ Methylmalonate + NADH + 2 H+ in the cytosol. (S)-Methylmalonate semialdehyde:NAD+ oxidoreductase (EC 1.2.1.3), encoded by gqu:AWC35_03900 or sld:T261_0279 or epe:CI789_18740.
- L-Alanine + 3-Oxo-2-methylpropanoate ⇌ L-3-Amino-isobutyrate + Pyruvate in the cytosol. L-Alanine:3-oxopropanoate aminotransferase (EC 2.6.1.18), encoded by pdis:D8B20_20610.
- TPP + H+ + 3-Methyl-2-oxobutanoate ⇌ CO2 + 2-Methyl-1-hydroxypropyl-TPP in the cytosol. 3-methyl-2-oxobutanoate dehydrogenase (EC 1.2.4.4), encoded by sta:STHERM_c19760.
- 2-Methyl-1-hydroxypropyl-TPP + Lipoamide ⇌ TPP + S-(2-Methylpropionyl)-dihydrolipoamide in the cytosol. 3-methyl-2-oxobutanoate dehydrogenase, 2-Methyl-1-hydroxypropyl-ThPP transforming (EC 1.2.4.4), encoded by sta:STHERM_c19760.

Genes: reu:Reut_C5900, arth:C3B78_00530, sro:Sros_6151, bpm:BURPS1710b_0030, smaf:D781_3165, smac:SMDB11_4358, sta:STHERM_c19760, lis:LIL_20263, dex:HWD60_13890, psey:GU243_03785, boz:DBV39_08730, erwi:GN242_08300, gqu:AWC35_03900, sld:T261_0279, epe:CI789_18740, sfw:WN53_09775, sry:M621_15510, ssur:ATE40_014055, pdis:D8B20_20610, pdis:D8B20_20615, sfj:SAMEA4384070_4621, serm:CLM71_22785